Organism: Medicago truncatula
Source: MapMan bin assignment (PLAZA 5.0)

Genes assigned to this bin (3):
- Medtr1g080330
- Medtr7g098250
- Medtr7g115530

MapMan bin: Nutrient uptake > phosphorus assimilation > phosphate signalling > transcription factor (PHR1)
Identifier: 25.3.1.1
Parent bin: Nutrient uptake > phosphorus assimilation > phosphate signalling
